One subsystem of EMBL GEMs Francisella halioticida DSM 23729, a genome-scale metabolic model of Francisella halioticida DSM 23729: 3 reactions and 2 genes.
The model file names no subsystems; reactions are grouped by the subsystem or pathway that their identifiers have in BiGG, VMH, KEGG or MetaCyc, so a group may be only a fragment of its pathway.

1. DCTP deaminase, EC 3.5.4.13
   CTP + H+ + H2O => Ammonium + UTP  (cytosol)
   Genes: WP_088772391.1

2. ITP:cytidine 5'-phosphotransferase, EC 2.7.1.48
   Cytidine + ITP => CMP + H+ + IDP  (cytosol)
   Genes: WP_088772602.1

3. Uridine kinase (ITP:Uridine), EC 2.7.1.48
   ITP + Uridine => H+ + IDP + UMP  (cytosol)
   Genes: WP_088772602.1

Genes: WP_088772391.1, WP_088772602.1

Subsystem: Pyrimidine metabolism